# Phytohormone action > abscisic acid > perception and signalling > receptor activities > cytoplasm-localized receptor complex > regulatory phosphatase component

Organism: Cucumis sativus
Source: MapMan bin assignment (MapMan store resource 536)

Genes assigned to this bin (2):
- csav3_3g043720
- csav3_6g032130

Identifier: 11.1.2.1.1.2
Parent bin: Phytohormone action > abscisic acid > perception and signalling > receptor activities > cytoplasm-localized receptor complex
